Organism: Ectopseudomonas guguanensis. Proteins placed by automatic annotation (unreviewed entries).

Sub-pathway: (R)-pantoate from 3-methyl-2-oxobutanoate
Step 1 of 2: 3-methyl-2-oxobutanoate hydroxymethyltransferase (EC 2.1.2.11). Genes: panB (SAMN05216213_12235, A0A1H0XHU1)
  (6R)-5,10-methylene-5,6,7,8-tetrahydrofolate + 3-methyl-2-oxobutanoate + H2O = 2-dehydropantoate + (6S)-5,6,7,8-tetrahydrofolate [RHEA:11824]
Step 2 of 2: 2-dehydropantoate 2-reductase (EC 1.1.1.169). Genes: SAMN05216213_102118 (A0A1H0MKQ5), SAMN05216213_11365 (A0A1H0XDY9)
  (R)-pantoate + NADP(+) = 2-dehydropantoate + NADPH + H(+) [RHEA:16233]

Sub-pathway: (R)-pantothenate from (R)-pantoate and beta-alanine
Step 1 of 1: pantoate--beta-alanine ligase (AMP-forming) (EC 6.3.2.1). Genes: panC (SAMN05216213_12236, A0A1H0XHT3)
  (R)-pantoate + beta-alanine + ATP = (R)-pantothenate + AMP + diphosphate + H(+) [RHEA:10912]

Pathway: (R)-pantothenate biosynthesis (cofactor biosynthesis) in Ectopseudomonas guguanensis.
